MapMan bin: RNA biosynthesis > transcriptional regulation (part 1 of 3)
Species: Glycine max
Database: MapMan bin assignment (PLAZA 5.0)
Identifier: 15.5
Parent bin: RNA biosynthesis
Child terms with annotated genes: RNA biosynthesis > transcriptional regulation > C2C2 transcription factor superfamily (207); RNA biosynthesis > transcriptional regulation > transcription factor (E2F) (10); RNA biosynthesis > transcriptional regulation > transcription factor (EIL) (11); RNA biosynthesis > transcriptional regulation > transcription factor (GRAS) (110); RNA biosynthesis > transcriptional regulation > transcription factor (HSF) (52); RNA biosynthesis > transcriptional regulation > transcription factor (MADS/AGL) (145); RNA biosynthesis > transcriptional regulation > transcription factor (C2H2-ZF) (244); RNA biosynthesis > transcriptional regulation > transcription factor (C3H-ZF) (90); RNA biosynthesis > transcriptional regulation > transcription factor (NAC) (171); RNA biosynthesis > transcriptional regulation > transcription factor (SBP) (45); RNA biosynthesis > transcriptional regulation > transcription factor (TCP) (53); RNA biosynthesis > transcriptional regulation > MYB  transcription factor superfamily (503); RNA biosynthesis > transcriptional regulation > transcription factor (Trihelix) (54); RNA biosynthesis > transcriptional regulation > transcription factor (TUB) (22); RNA biosynthesis > transcriptional regulation > WRKY transcription factor activity (195); RNA biosynthesis > transcriptional regulation > transcription factor (ARR-B) (25); RNA biosynthesis > transcriptional regulation > transcription factor (AS2/LOB) (89); RNA biosynthesis > transcriptional regulation > transcription factor (ARID) (11); RNA biosynthesis > transcriptional regulation > transcription factor (CAMTA) (17); RNA biosynthesis > transcriptional regulation > transcription factor (ELF3) (6); RNA biosynthesis > transcriptional regulation > transcription factor (GeBP) (9); RNA biosynthesis > transcriptional regulation > transcription factor (PHD) (14); RNA biosynthesis > transcriptional regulation > Homeobox  transcription factor superfamily (268); RNA biosynthesis > transcriptional regulation > transcription factor (bHLH) (380); RNA biosynthesis > transcriptional regulation > transcription factor (S1Fa) (4); RNA biosynthesis > transcriptional regulation > transcription factor (BBR/BPC) (10); RNA biosynthesis > transcriptional regulation > transcription factor (BSD) (17); RNA biosynthesis > transcriptional regulation > transcription factor (VOZ) (6); RNA biosynthesis > transcriptional regulation > transcription factor (OFP) (42); RNA biosynthesis > transcriptional regulation > phosphatase-type transcription factor (DBP) (16); RNA biosynthesis > transcriptional regulation > transcription factor (BZR) (15); RNA biosynthesis > transcriptional regulation > transcription factor (LFY) (2); RNA biosynthesis > transcriptional regulation > transcription factor (LIM) (18); RNA biosynthesis > transcriptional regulation > bZIP  transcription factor superfamily (158); RNA biosynthesis > transcriptional regulation > transcription factor (HRT) (2); RNA biosynthesis > transcriptional regulation > transcription factor (PLATZ) (29); RNA biosynthesis > transcriptional regulation > transcription factor (ULT) (7); RNA biosynthesis > transcriptional regulation > transcription factor (TIFY) (25); RNA biosynthesis > transcriptional regulation > transcription factor (FRS/FRF) (59); RNA biosynthesis > transcriptional regulation > transcription factor (SRS) (20); RNA biosynthesis > transcriptional regulation > transcription factor (SAP) (2); RNA biosynthesis > transcriptional regulation > transcription factor (HUA2) (6); RNA biosynthesis > transcriptional regulation > transcription factor (DPB3) (4); RNA biosynthesis > transcriptional regulation > NF-Y transcription factor complex (63); RNA biosynthesis > transcriptional regulation > B3  transcription factor superfamily (103); RNA biosynthesis > transcriptional regulation > GRF-GIF transcription factor complex (33); RNA biosynthesis > transcriptional regulation > transcriptional repression (66); RNA biosynthesis > transcriptional regulation > transcriptional co-activator (BET/GTE) (19); RNA biosynthesis > transcriptional regulation > transcriptional co-activator (P15) (6); RNA biosynthesis > transcriptional regulation > transcriptional co-regulator (Pirin) (7); RNA biosynthesis > transcriptional regulation > NIN-like  transcription factor superfamily (23); RNA biosynthesis > transcriptional regulation > AP2/ERF  transcription factor superfamily (332); RNA biosynthesis > transcriptional regulation > AHL transcription factor superfamily (56); RNA biosynthesis > transcriptional regulation > transcription factor (TCX/CPP) (12)

RNA biosynthesis > transcriptional regulation > C2C2 transcription factor superfamily (207):
COL10, COL11, COL12, COL13, COL15, COL16, COL17, COL21, COL22, COL2a, COL2B, COL8, COL9, DOF10, FILA, Glyma.03G007950, Glyma.05G170100, Glyma.08G115900, Glyma.08G187300, Glyma.09G184600, Glyma.13G241900, Glyma.15G241200, LOC100499942, LOC100500026, LOC100500091,
LOC100527369, LOC100527802, LOC100527933, LOC100775201, LOC100775598, LOC100775634, LOC100775675, LOC100775750, LOC100775899, LOC100776188, LOC100776588, LOC100776605, LOC100776805, LOC100776838, LOC100777894, LOC100778675, LOC100779183, LOC100779415, LOC100780311, LOC100780326, LOC100780544, LOC100780729, LOC100780875, LOC100781267, LOC100781869,
LOC100782268, LOC100782635, LOC100782863, LOC100783016, LOC100783228, LOC100783619, LOC100783782, LOC100783966, LOC100783976, LOC100784144, LOC100784257, LOC100784308, LOC100784527, LOC100784788, LOC100784789, LOC100785458, LOC100785549, LOC100785978, LOC100786175, LOC100786372, LOC100786449, LOC100786479, LOC100787193, LOC100787357, LOC100787695,
LOC100787775, LOC100788246, LOC100788247, LOC100789636, LOC100789689, LOC100790232, LOC100790571, LOC100790822, LOC100790959, LOC100790972, LOC100791855, LOC100792098, LOC100792644, LOC100793115, LOC100793296, LOC100794208, LOC100794423, LOC100794431, LOC100794842, LOC100795117, LOC100795408, LOC100795791, LOC100796028, LOC100796748, LOC100796820,
LOC100796874, LOC100797515, LOC100798021, LOC100798117, LOC100798231, LOC100798504, LOC100798927, LOC100799154, LOC100799175, LOC100799737, LOC100799745, LOC100800146, LOC100800420, LOC100800458, LOC100800832, LOC100800981, LOC100801038, LOC100801049, LOC100801154, LOC100801234, LOC100801328, LOC100801623, LOC100803001, LOC100803262, LOC100803454,
LOC100803772, LOC100803914, LOC100804172, LOC100804201, LOC100804731, LOC100804738, LOC100806008, LOC100806358, LOC100806697, LOC100806755, LOC100806819, LOC100807136, LOC100807731, LOC100807827, LOC100808242, LOC100808889, LOC100809517, LOC100810090, LOC100810269, LOC100810303, LOC100810698, LOC100811815, LOC100812088, LOC100812262, LOC100812522,
LOC100813303, LOC100813315, LOC100813787, LOC100814555, LOC100814727, LOC100815061, LOC100815208, LOC100815693, LOC100815973, LOC100816635, LOC100816641, LOC100816936, LOC100817065, LOC100817354, LOC100817528, LOC100818111, LOC100818266, LOC100818604, LOC100819079, LOC100819131, LOC100819787, LOC100820604, LOC102659929, LOC102660774, LOC102662809,
LOC102663483, LOC102664611, LOC102664782, LOC102666857, LOC102668884, LOC102669047, LOC102669848, LOC121172632, LOC732574, LOC778095, LOC778096, LOC778097, LOC778098, LOC778099, LOC778100, LOC778101, LOC778102, LOC778104, LOC778105, LOC778106, LOC778107, LOC778108, LOC778109, LOC778110, LOC778111,
LOC778112, LOC778113, LOC778114, LOC778115, LOC778116, LOC778117, LOC778120

RNA biosynthesis > transcriptional regulation > transcription factor (E2F) (10):
LOC100776170, LOC100795252, LOC100797301, LOC100806151, LOC100809283, LOC100811650, LOC100811762, LOC100812368, LOC100818090, LOC100819817

RNA biosynthesis > transcriptional regulation > transcription factor (EIL) (11):
- LOC100800288 (putative ETHYLENE INSENSITIVE 3-like 4 protein)
- LOC100807406 (ETHYLENE INSENSITIVE 3-like 3 protein)
- LOC100818629 (ETHYLENE INSENSITIVE 3-like 1 protein)
- LOC100817300 (putative ETHYLENE INSENSITIVE 3-like 4 protein)
- LOC100777079 (protein ETHYLENE INSENSITIVE 3)
- LOC106795211 (putative ETHYLENE INSENSITIVE 3-like 4 protein)
- LOC100789795 (putative ETHYLENE INSENSITIVE 3-like 4 protein)
- LOC100775868 (protein ETHYLENE INSENSITIVE 3)
- LOC100791051 (ETHYLENE INSENSITIVE 3-like 1 protein)
- LOC100798037 (ETHYLENE INSENSITIVE 3-like 1 protein)
- LOC100812970 (ETHYLENE INSENSITIVE 3-like 3 protein)

RNA biosynthesis > transcriptional regulation > transcription factor (GRAS) (110):
LOC100807470 Glyma.06G264650 LOC100799695 LOC100775656 Glyma.08G237300 LOC100778524 LOC100791952 LOC100793066 LOC121173030 LOC100775380 LOC100820459 LOC100792973 LOC100805039 LOC100814131 LOC100810818 LOC100816249 LOC100785293 LOC100805056 LOC100819988 LOC100788103 LOC100792407 LOC100786173 LOC100816317 LOC106797224 LOC100809458
LOC100815217 LOC100804613 LOC100793210 LOC100814931 LOC100818523 LOC100815586 LOC100797336 LOC100806779 LOC100819190 LOC100775665 LOC100791800 LOC100801824 LOC100797571 LOC100803919 Glyma.20G176800 LOC100817877 NSP2 Glyma.11G138502 LOC100796903 Glyma.13G337400 LOC100797644 GAI2 LOC100801785 LOC100803245 LOC100805968
GAI1 Glyma.12G062100 LOC100796496 LOC100785242 Glyma.13G337300 LOC100808898 Glyma.13G337466 LOC100792494 LOC100802883 LOC100817987 LOC100795855 LOC100776109 LOC100784206 LOC100814551 LOC100779977 LOC100784347 LOC100778791 LOC100817120 LOC100792931 LOC100805945 Glyma.15G028600 LOC100815959 Glyma.15G037100 LOC100788551 LOC100780343
LOC100782300 Glyma.02G012000 LOC100779726 LOC100802093 LOC100807788 LOC100807048 Glyma.12G062000 LOC100808300 LOC100814082 Glyma.15G036900 LOC100798897 LOC100798251 NSP1 LOC100814364 Glyma.13G337600 LOC100805672 LOC100808172 LOC100800450 LOC100813548 LOC100800097 LOC100785400 LOC100780785 Glyma.16G053000 LOC100798926 LOC100797072
LOC100796434 LOC100785004 Glyma.15G037000 LOC100799073 LOC100800989 LOC106798410 LOC100794790 LOC100777890 LOC100818806 LOC100794596

RNA biosynthesis > transcriptional regulation > transcription factor (HSF) (52):
- Glyma.05G095900
- Glyma.05G240500
- Glyma.07G086300
- Glyma.19G191700
- HSF-01 (heat stress transcription factor 1)
- HSF-02 (heat stress transcription factor 2)
- HSF-03 (heat stress transcription factor 3)
- HSF-04 (heat stress transcription factor 4)
- HSF-05 (heat stress transcription factor 5)
- HSF-06 (heat stress transcription factor 6)
- HSF-07 (heat stress transcription factor 7)
- HSF-08 (heat stress transcription factor 8)
- HSF-09 (heat stress transcription factor 9)
- HSF-11 (heat stress transcription factor 11)
- HSF-13 (heat stress transcription factor 13)
- HSF-14 (heat stress transcription factor 14)
- HSF-15 (heat stress transcription factor 15)
- HSF-16 (heat stress transcription factor 16)
- HSF-17 (heat stress transcription factor 17)
- HSF-18 (heat stress transcription factor 18)
- HSF-19 (heat stress transcription factor 19)
- HSF-20 (heat stress transcription factor 20)
- HSF-21 (heat stress transcription factor 21)
- HSF-22 (heat stress transcription factor 22)
- HSF-23 (heat stress transcription factor 23)
- HSF-24 (heat stress transcription factor 24)
- HSF-25 (heat stress transcription factor 25)
- HSF-26 (heat stress transcription factor 26)
- HSF-27 (heat stress transcription factor 27)
- HSF-28 (heat stress transcription factor 28)
- HSF-29 (heat stress transcription factor 29)
- HSF-30 (heat stress transcription factor 30)
- HSF-31 (heat stress transcription factor 31)
- HSF-32 (heat stress transcription factor 32)
- HSF-33 (heat stress transcription factor 33)
- HSF-34 (heat stress transcription factor 34)
- HSF-35 (heat stress transcription factor 35)
- HSF-36 (heat stress transcription factor 36)
- HSF-37 (heat stress transcription factor 37)
- HSF-38 (heat stress transcription factor 38)
- LOC100527682 (heat stress transcription factor B-4b)
- LOC100776060 (heat stress transcription factor B-4b)
- LOC100778060 (heat stress transcription factor A-2)
- LOC100780813 (heat stress transcription factor B-4)
- LOC100781389 (heat stress transcription factor B-4)
- LOC100782841 (heat stress transcription factor B-4-like)
- LOC100789404 (heat stress transcription factor B-4b)
- LOC100794264 (heat stress transcription factor A-7a)
- LOC100806150 (heat stress transcription factor B-4b-like)
- LOC100811798 (heat stress transcription factor A-7a)
- LOC100812466 (heat stress transcription factor B-4)
- LOC100818430 (heat stress transcription factor A-2)

RNA biosynthesis > transcriptional regulation > transcription factor (MADS/AGL) (145):
LOC100811701, LOC102660566, LOC121175156, AGL1L, LOC100782713, LOC100800580, LOC100814979, LOC100797819, LOC100797002, NMHC5, LOC732595, LOC100778931, LOC100778427, LOC100787971, Glyma.16G012900, LOC100816242, LOC102669022, LOC100819745, SEP1, LOC100786580, LOC100784161, Glyma.20G136600, LOC100499997, LOC100783663, LOC102666897,
LOC100794429, LOC100820188, LOC100812951, LOC100793681, LOC100803476, Glyma.07G111800, LOC100803607, LOC100809514, LOC100804810, LOC100306010, AGL15, LOC100804079, LOC102670367, LOC100817554, LOC100804540, LOC100785322, LOC100779916, LOC100784678, LOC102661396, LOC100796517, AP1A, LOC100778860, LOC100805260, AGL11, LOC100816440,
LOC100797590, LOC100783045, LOC100802197, LOC100776749, LOC100800846, LOC102670100, LOC100794751, LOC100811765, LOC100037477, Glyma.02G179300, LOC100811588, LOC100810422, LOC100806649, LOC100776548, LOC100808929, LOC100816084, LOC100805200, Glyma.04G142550, LOC102667033, LOC100781526, LOC100812413, LOC100784742, LOC100805078, LOC100776263, LOC100813520,
DT2, Glyma.15G196300, LOC100800107, NMH7, LOC100795778, LOC100785964, LOC100808695, LOC100805348, SVPL, LOC100787065, LOC102665718, LOC100784496, LOC100777824, LOC100779995, LOC102665092, LOC100789068, LOC100795996, LOC100779119, LOC100783345, LOC100803542, LOC100813753, LOC102668233, LOC102667157, LOC100820061, LOC100811049,
LOC100794229, LOC100817750, LOC100787546, AGL1, FULC, LOC100818284, MADS28, LOC100791127, LOC100818433, LOC100813231, LOC100778970, Glyma.18G053000, AP1, LOC100808734, LOC100783876, LOC106798339, AGL3L, LOC100779647, LOC100779453, LOC100780445, LOC100818935, LOC100815314, LOC100305913, LOC100791963, LOC100786066,
LOC100790401, LOC100790650, LOC100782733, LOC106797065, LOC100808145, LOC100782074, LOC100792290, LOC100792278, LOC100788427, LOC100795861, LOC100810549, LOC102669435, LOC100815814, LOC100779279, LOC106797420, LOC100790601, LOC102663949, LOC100785089, LOC100793705, LOC100807963

RNA biosynthesis > transcriptional regulation > transcription factor (C2H2-ZF) (244):
LOC100783557, LOC100804686, Glyma.19G174100, LOC102660237, LOC102665791, LOC102660217, LOC100809067, LOC100814186, LOC100799174, LOC100785257, LOC102669436, Glyma.13G293800, LOC102669330, LOC100526897, LOC100794446, LOC100783143, LOC100807311, Glyma.06G063700, LOC100780611, LOC100500371, LOC100811674, LOC100811637, LOC100781198, LOC100800644, ZFP5,
LOC100527555, LOC100807813, LOC100802773, LOC100788082, LOC102669455, Glyma.09G057200, LOC100809585, LOC100802907, LOC100780426, LOC100799857, Glyma.10G020201, STF-3, LOC100815175, LOC100793846, LOC100806198, LOC100794834, LOC100816598, LOC100799878, LOC100819692, LOC102660985, LOC100788768, LOC100785244, LOC102661833, LOC100799313, LOC100815124,
LOC100816861, LOC100806788, LOC100782774, LOC102663477, LOC100798167, LOC100799060, LOC102662367, LOC100788243, LOC100782665, LOC100804910, LOC100799153, LOC100820609, LOC100788954, ZAT4, LOC100806594, LOC100527724, LOC100777133, LOC100781722, LOC100812573, LOC100803120, LOC100784037, LOC100796348, LOC102662947, LOC100791558, LOC100812496,
LOC100795890, LOC100809569, LOC100527006, LOC100776462, LOC100788257, LOC100789060, LOC100808573, LOC102664910, Glyma.14G084900, LOC100819786, LOC102663144, LOC100793782, LOC100802399, LOC100801536, LOC100818698, LOC100799383, LOC100500607, LOC100787323, LOC100806997, LOC100800095, LOC100820460, LOC100807216, LOC100815595, LOC100810800, LOC102667172,
LOC100806138, LOC100820461, LOC100792099, LOC102669995, LOC100785286, LOC100816798, LOC100783088, LOC547675, LOC100792169, LOC100789416, LOC100800127, LOC100796506, LOC100783947, LOC100818072, LOC100806818, LOC102660795, LOC100813583, LOC100806512, LOC100795754, LOC100811796, LOC100809135, LOC100790620, LOC100785295, LOC100800187, LOC100804148,
LOC100816726, LOC100813871, Glyma.09G230200, N479, LOC100527901, LOC100819852, LOC100792059, LOC100777739, LOC100795090, LOC100811274, LOC100802769, LOC100799389, LOC102666850, LOC100784149, LOC100817691, LOC100785687, Glyma.12G118800, STOP1, LOC100527694, LOC100806404, LOC100815016, LOC100778014, LOC100785097, LOC100781896, LOC100814444,
LOC100792257, LOC100818131, LOC100789003, LOC100814129, LOC100795704, LOC112998408, LOC100500316, LOC100500337, LOC100787790, LOC100812495, LOC100818095, LOC100779705, LOC100811426, LOC100819306, LOC100780668, SCTF-1, LOC100811687, LOC102669916, LOC100789331, ZFP3, LOC100801427, LOC100306296, LOC100790748, Glyma.03G157432, ZFP1,
LOC100811125, LOC100802239, LOC100780056, LOC100776872, LOC100794851, LOC102663095, LOC100818142, LOC100526874, LOC100800089, LOC100805520, LOC100814816, LOC100813556, LOC100778467, LOC100806469, LOC102666245, LOC100500526, LOC100785333, LOC100789840, LOC100786121, ZFP6, LOC100817333, LOC100793243, LOC100808344, LOC100781134, LOC102669921,
LOC100792577, LOC100800759, LOC100779612, LOC102662018, LOC100798348, LOC100815213, LOC100792631, LOC100785596, LOC100781826, LOC100788451, LOC100819484, LOC102665457, LOC102659862, LOC100789368, LOC100791007, LOC100797943, LOC100793786, LOC100801182, LOC100782408, LOC100527084, LOC102665558, LOC100791723, LOC100819009, LOC100817538, LOC100795828,
LOC100775305, LOC100807789, LOC102660800, LOC102665426, LOC100527151, Glyma.14G168600, LOC102661483, LOC102660699, LOC100778666, LOC100780268, LOC102663393, LOC102668495, LOC102663407, LOC100776343, LOC100819663, LOC100781211, LOC100788975, LOC100801922, SCOF-1

RNA biosynthesis > transcriptional regulation > transcription factor (C3H-ZF) (90):
LOC100785411 LOC100777601 LOC100809090 LOC100806206 LOC100811131 LOC100796284 LOC100777939 LOC100792652 LOC100780955 LOC102661587 LOC100796090 LOC100817463 LOC100796622 LOC100793456 LOC100801341 LOC100802829 LOC100780664 Glyma.10G020600 LOC100801766 LOC100787799 LOC102661234 LOC102661359 LOC100783856 LOC100806617 LOC100801807
LOC100805017 LOC100783113 LOC100816103 LOC100793865 LOC100793983 LOC121173520 Glyma.18G092000 LOC100776363 LOC100818923 LOC100809626 LOC100786261 LOC100812856 LOC100812475 LOC100792928 LOC100819734 LOC100783321 LOC100802302 LOC100778470 LOC100818781 LOC100800153 LOC100794509 LOC100797147 LOC100783272 LOC100804623 LOC102665148
LOC100796550 Glyma.15G174650 LOC100814096 LOC100790771 LOC100791412 LOC100816509 LOC121173588 LOC100794921 LOC100819250 LOC100793976 LOC100812433 LOC100778426 LOC100803981 LOC100801222 LOC100802536 LOC100793596 LOC100778701 LOC100792089 LOC100798902 LOC100786894 LOC121173508 LOC100799101 LOC100797806 LOC100809906 LOC102665542
LOC100778061 Glyma.01G058800 LOC100799617 LOC100818984 Glyma.19G177767 LOC100775542 LOC100801417 LOC100782106 LOC100810174 LOC100788208 LOC100782445 LOC102660347 LOC100803151 LOC100789405 LOC100780649

RNA biosynthesis > transcriptional regulation > transcription factor (NAC) (171):
Glyma.03G179600, Glyma.05G191267, Glyma.12G186851, Glyma.13G314600, Glyma.19G108800, GMNAC184, LOC100170707, LOC100170710, LOC100170711, LOC100170712, LOC100170714, LOC100170719, LOC100170721, LOC100170751, LOC100305869, LOC100527806, LOC100775645, LOC100775746, LOC100775867, LOC100776092, LOC100777630, LOC100777776, LOC100777948, LOC100778120, LOC100778190,
LOC100778689, LOC100778767, LOC100778903, LOC100778933, LOC100779370, LOC100779578, LOC100779816, LOC100780030, LOC100780264, LOC100780442, LOC100780662, LOC100780890, LOC100781170, LOC100781321, LOC100781383, LOC100782028, LOC100783529, LOC100783645, LOC100783888, LOC100783995, LOC100784372, LOC100784495, LOC100784578, LOC100784623, LOC100784960,
LOC100785110, LOC100785620, LOC100785870, LOC100785871, LOC100786383, LOC100787111, LOC100787232, LOC100787422, LOC100788036, LOC100788671, LOC100788799, LOC100788893, LOC100789606, LOC100790471, LOC100790503, LOC100791648, LOC100791680, LOC100791884, LOC100792372, LOC100792622, LOC100792628, LOC100792714, LOC100793989, LOC100794811, LOC100794879,
LOC100795246, LOC100795920, LOC100796849, LOC100797459, LOC100797916, LOC100798002, LOC100799291, LOC100799488, LOC100800056, LOC100802758, LOC100803200, LOC100803236, LOC100803726, LOC100804931, LOC100805060, LOC100805987, LOC100806369, LOC100806421, LOC100807171, LOC100807338, LOC100808260, LOC100808325, LOC100808411, LOC100808469, LOC100808596,
LOC100808618, LOC100808692, LOC100808783, LOC100809019, LOC100809321, LOC100809389, LOC100809525, LOC100810284, LOC100810472, LOC100811057, LOC100811301, LOC100811670, LOC100812015, LOC100812779, LOC100813096, LOC100813376, LOC100814504, LOC100815365, LOC100815632, LOC100815663, LOC100815777, LOC100815845, LOC100816770, LOC100817074, LOC100817193,
LOC100818019, LOC100819795, LOC100820105, NAC018, NAC021, NAC022, NAC1, NAC12, NAC14, NAC15, NAC153, NAC155, NAC157, NAC162, NAC163, NAC165, NAC166, NAC170, NAC171, NAC175, NAC176, NAC177, NAC180, NAC182, NAC19,
NAC2, NAC22, NAC23, NAC26, NAC27, NAC3, NAC34, NAC35, NAC4, NAC42-1, NAC42-2, NAC5, NAC51, NAC6, NLP, NLP1, NLP2, NLP4, SHAT1-5, SNAC38, SNAC41

RNA biosynthesis > transcriptional regulation > transcription factor (SBP) (45):
Glyma.06G205701, Glyma.17G039600, LOC100305703, LOC100527199, LOC100776034, LOC100776125, LOC100777766, LOC100778566, LOC100779599, LOC100780152, LOC100780159, LOC100781289, LOC100782285, LOC100786328, LOC100787407, LOC100787416, LOC100789055, LOC100792071, LOC100792774, LOC100796013, LOC100797372, LOC100798317, LOC100800646, LOC100802206, LOC100805328,
LOC100806507, LOC100806582, LOC100808178, LOC100809806, LOC100812110, LOC100812180, LOC100814273, LOC100815775, LOC100817547, LOC100817597, LOC100819004, LOC100819905, LOC100820149, LOC100820357, LOC102664649, RPSQ, SPL9A, SPL9B, SPL9C, SPL9D

RNA biosynthesis > transcriptional regulation > transcription factor (TCP) (53):
BRC1, LOC100777204, LOC100778951, LOC100779699, LOC100781096, LOC100781296, LOC100782271, LOC100782826, LOC100784394, LOC100786264, LOC100786452, LOC100787772, LOC100788984, LOC100790785, LOC100791288, LOC100792383, LOC100792572, LOC100795254, LOC100796390, LOC100796938, LOC100797827, LOC100799005, LOC100800275, LOC100800443, LOC100800779,
LOC100801549, LOC100802063, LOC100802134, LOC100803100, LOC100803395, LOC100803669, LOC100804574, LOC100804760, LOC100806032, LOC100806832, LOC100807091, LOC100809154, LOC100809776, LOC100809966, LOC100810078, LOC100811837, LOC100812983, LOC100814151, LOC100814309, LOC100814907, LOC100816220, LOC100816424, LOC100816799, LOC100819475, LOC102664835,
LOC102665855, LOC102670246, LOC121174062

RNA biosynthesis > transcriptional regulation > MYB  transcription factor superfamily (503):
LOC100815092, LOC102660551, LOC112999380, MYB180, PHR25, LOC100790591, LOC100807925, LOC100785723, PHR20, LOC100805773, Glyma.19G017900, Glyma.10G137200, LOC100776043, LOC100811746, LOC100818237, LOC100813413, PHR32, LOC100783231, LOC100797809, LOC100799956, MYB83, MYB99, LOC778160, LOC100816944, LOC106798110,
MYB142, LOC102660246, LOC778065, Glyma.18G036800, LOC100798081, LOC100808114, LOC100788528, MYB149, LOC100811740, LOC102665409, MYB93, LOC100799248, LOC100783482, LOC100812229, LOC100804396, MYB127, LOC100777621, LOC100794713, LOC100803361, LOC100798411, Glyma.01G176100, LOC778078, LOC100775434, PHANb, 1-3-1A,
PHR1, LOC100813660, LOC100785374, MYB54, LOC113000420, LOC100793444, LOC100817731, MYB121, LOC100781032, LOC100794413, LOC100802204, LOC100806237, LOC100814774, LOC100794389, LOC778069, PHR18, LOC100820385, LOC100803030, LOC100810415, Glyma.18G075100, LOC100796973, LOC100779186, LOC100812196, LOC102662458, MYB175,
MYB109, LOC100795931, LOC102668837, MYB164, LOC100783949, LOC100794047, LOC106795158, Glyma.16G138400, LOC100812816, LOC547568, LOC100793280, LOC102668351, MYB205, LOC100814432, LOC100785170, LOC100801532, LOC100812460, LOC100777804, MYB159, LOC778067, PHR7, MYB48, Glyma.13G038100, LOC100790184, LOC100777236,
LOC100780143, PHR8, MYB82, LOC778167, LOC100812738, Glyma.02G055800, MYB182, Glyma.08G317626, LOC100778425, LOC100813406, LOC100784755, MYB58, LOC100789537, LOC102659563, LOC100786029, MYB138, LOC100788976, LOC100781707, LOC106795723, LOC778183, Glyma.18G073300, MYB84, LOC100794828, LOC100810632, LOC100782270,
LOC100779092, LOC100778660, MYB57, LOC100808310, LOC100793032, LOC100798980, LOC100819471, LOC100819057, LOC100811532, LOC100796379, LOC100786965, LOC100787150, LOC100784779, LOC100791406, MYB185, MYB75, LOC100814275, LOC100810159, LOC100809813, LOC100800290, LOC121173128, LOC100306391, LOC100306270, LOC100783440, MYB56,
LOC100809323, LOC100817854, LOC100787188, MYB12A, LCL1, LOC100779256, MYB136, LOC778071, LOC100819404, LOC100797847, LOC100796382, MYB112, LOC100301876, PHR22, LOC100780759, LOC100782792, Glyma.07G074500, LOC100811162, LOC100791795, LOC100799501, LOC100793689, MYB52, PHR2, LOC778082, LOC100806787,
MYB60, LOC100802283, PHR28, LOC100819041, LOC778182, MYB114, LOC100800494, LOC100792994, LOC100779121, LOC100797458, LOC100797015, LOC100795381, LOC100800658, LOC100817316, LOC100820398, LOC100817109, LOC780539, LOC778093, LOC100790887, PHR15, MYB68, LOC100781637, MYB128, LOC100782089, LOC100816381,
MYB51, MYB62, LOC100811124, LOC100809225, MYB101, LOC100800408, LOC100794970, LOC100785810, LOC100808556, LOC100805511, LOC100789305, LOC100819750, LOC100808083, Glyma.06G012400, LOC100811140, LOC100803624, LOC100781091, MYB70, PHR27, LOC102659885, LOC100796733, LOC100801436, LOC778181, MYB53, LCL4,
LOC100819797, Glyma.05G211200, LOC102659381, LOC100806176, LOC547460, LOC100794034, LOC102662997, LOC100799222, LOC100797466, LOC100794205, LOC100815048, LOC100816569, LOC100777932, LOC100802503, LOC100785957, LOC102663040, LOC100799402, LOC100807142, LOC100798101, LOC100777923, LOC100819467, PHR34, LOC100814380, LOC100791774, LOC100804950,
Glyma.11G069100, LCL3, LOC100794220, MYB98, MYB50, LOC100804537, LOC100809025, LOC100805232, MYB183, LOC100793723, MYBJ1, LOC100783472, LOC100784163, PHR12, PHR14, LOC100788168, LOC100791349, LOC100776882, MYB143, LOC778079, LOC100781727, LOC100811754, PHR16, LOC128125823, LOC100775267,
LOC102670306, LOC100782075, PHR26, PHR24, LOC100778242, LOC100805532, MYB3A, MYB118, LOC100777760, W2, LOC780543, PHR13, LOC778083, LOC778089, LOC100801120, 1-3-1B, LOC100781670, LOC100527129, Glyma.19G083700, LOC100811335, Glyma.03G258700, MYB172, LOC102666249, Glyma.14G039200, LOC100775900,
LOC778084, LOC100792464, LOC100798314, LOC100785040, LOC100809196, LOC102663223, LOC100818368, LOC100800883, LOC100803634, LOC100818639, MYB92, LOC100814431, Glyma.07G110700, LOC102663307, LOC100787446, LOC100777107, LOC102662952, LOC100792349, LOC100789985, LOC100786295, Glyma.13G006100, LOC100800764, LOC100101858, LOC100816449, MYB124,
LOC100809301, LOC100794559, LOC100820139, LOC100305347, LOC102668713, Glyma.06G207650, LOC100815881, MYB14, Glyma.16G138500, LOC100817328, MYB81, LOC100775671, MYB29B2, MYB181, LOC100784910, LOC100789698, MYB177, LOC100776292, Glyma.14G202600, LOC100810143, PHR31, LOC100802192, LOC100788982, LOC100797195, PHR35,
Glyma.02G055900, MYB64, LOC102662609, LOC100779792, LOC100779919, LOC100795143, LOC100795019, MYB047, LOC100791209, Glyma.04G184200, LOC100808232, LOC100787592, LOC102662267, LOC100795981, LOC100796325, LOC100797027, LOC100792103, LOC100787474, LOC100814530, LOC778184, LOC100806145, PHR9, LOC100788260, LOC100817205, LOC102664863,
LOC102666818, LOC102666009, LOC106794951, LOC106799185, LOC100785147, R, PHR10, MYB178, LOC100815077, LOC100783469, LOC100817747, LOC128125825, Glyma.01G173900, LOC100813517, PHR6, LOC100781228, LOC100818609, LOC100807667, LOC100790724, LOC100798860, LOC100815360, LOC102660452, LOC100786044, MYB158, LOC100778518,
LOC778176, LOC100805384, LOC100800360, PHR4, LOC778166, LOC100789731, LOC100791004, LOC100792465, LOC100778957, MYB176, LOC100802214, LOC100816653, LOC100798658, LOC100810994, MYB29, Glyma.08G317266, PHR19, Glyma.17G085651, LOC100819449, LOC100813935, PHR21, LOC100101861, LOC100804227, LOC100796564, LOC100803341,
LOC100775603, PHR17, LOC100797469, PHANa, LOC100809746, LOC100810385, LOC100806975, LOC100815765, MYB133, LOC102665898, PHR11, LOC100799410, LOC100796683, LOC100781908, LOC100791381, LOC100780809, LOC100803345, LOC100775697, LOC100819736, LOC778081, LOC100780658, LOC100792374, LOC100785292, LOC106794827, LOC778087,
LOC100820272, LOC100812189, PHR3, PHR5, LOC778072, LOC100786151, PHR33, Glyma.08G317800, LOC100784905, LOC100794319, LOC100817474, LOC100793350, LOC100791958, LOC100782199, LOC100805329, MYB11, LOC100777595, MYB76, LOC100817326, MYB173, LOC100797220, MYBZ2, MYB184, PHAN3, LOC100777535,
MYB13, LOC100805804, MYB139, LOC100785877, LOC100790407, PHR23, LOC100780579, LOC100805341, Glyma.18G261700, LOC100816972, LOC102660725, LOC100500464, LOC102661292, LOC102668949, Glyma.03G073764, LOC121173246, LOC102666362, LOC100804354, Glyma.02G008200, LOC100794570, LOC100812420, MYBJ2, LOC100775834, LOC100781456, LOC102659401,
LOC100803906, Glyma.08G017600, LOC778090

RNA biosynthesis > transcriptional regulation > transcription factor (Trihelix) (54):
LOC100794175, LOC100805459, LOC100804788, LOC100820302, LOC100817001, LOC100814846, LOC100813972, LOC100137074, LOC106797796, LOC100790166, LOC100805176, LOC100804367, LOC100787329, LOC100815903, LOC100778195, GT-2B, LOC100784522, LOC100782874, LOC100811154, LOC100811604, GT-2A, LOC100794230, LOC100812599, LOC100813245, LOC100784245
